Cell wall organisation > callose > regulatory beta-1,3 glucanase (BG_ppap)
Chenopodium quinoa, MapMan bin assignment (MapMan store resource 546)

Identifier: 21.7.3
Parent bin: Cell wall organisation > callose

Genes assigned to this bin (1):
- aur62007077-ra
